Organism: Oryza glaberrima
Source: OglaberrimaCyc enzyme list, placed on PMN pathways by enzyme name (computationally predicted pathway/genome database)

Steps:
1. β-D-fructofuranose 6-phosphate <=> α-D-glucose 6-phosphate (EC 5.3.1.9)
   enzyme: glucose-6-phosphate isomerase, encoded by ORGLA03G0329800, ORGLA08G0157900, ORGLA06G0092500
2. D-glucopyranose 6-phosphate <=> α-D-glucopyranose 1-phosphate (EC 5.4.2.2)
   enzyme: phosphoglucomutase, encoded by ORGLA10G0037600, ORGLA03G0293900, ORGLA07G0109700
3. H+ + α-D-glucopyranose 1-phosphate + ATP => ADP-α-D-glucose + diphosphate (EC 2.7.7.27)
   enzyme: glucose-1-phosphate adenylyltransferase, encoded by ORGLA03G0301700, ORGLA09G0034400, ORGLA08G0104300, ORGLA07G0073000, ORGLA05G0234700, ORGLA01G0192600
4. ADP-α-D-glucose + a (1→4)-α-D-glucan => ADP + a (1→4)-α-D-glucan (EC 2.4.1.21)
   enzyme: glycogen synthase, encoded by ORGLA04G0229100, ORGLA10G0098400, ORGLA08G0045500, ORGLA02G0318500, ORGLA07G0072200, ORGLA02G0278400, ORGLA06G0078600, ORGLA06G0037300, ORGLA01G0236100, ORGLA01G0239700
5. a (1→4)-α-D-glucan => a (1,6)-α-D-glucosyl-(1,4)-α-glucan (EC 2.4.1.18)
   enzyme: 1,4-alpha-glucan branching enzyme, encoded by ORGLA04G0087000, ORGLA06G0237000, ORGLA02G0162800
6. n (1,6)-α-D-glucosyl-(1,4)-α-glucan + n H2O => n maltooligosaccharide + n (1,6)-α-D-glucosyl-(1,4)-α-glucan (EC 3.2.1.68)
   enzyme: Isoamylase, encoded by ORGLA09G0102300, ORGLA08G0184300, ORGLA05G0132400
7. n (1,6)-α-D-glucosyl-(1,4)-α-glucan => n amylopectin (location: chloroplast stroma)
   no enzyme is linked to this step in the database
8. ADP-α-D-glucose + n (1→4)-α-D-glucan => ADP + n α-amylose (EC 2.4.1.242)
   no enzyme is linked to this step in the database
   follows step 4
9. n α-amylose => n amylopectin (EC 2.4.1.18)
   no enzyme is linked to this step in the database
10. n amylopectin + α-amylose => n starch
   no enzyme is linked to this step in the database
   follows step 8, 7

Genes (28): ORGLA03G0329800, ORGLA08G0157900, ORGLA06G0092500, ORGLA10G0037600, ORGLA03G0293900, ORGLA07G0109700, ORGLA03G0301700, ORGLA09G0034400, ORGLA08G0104300, ORGLA07G0073000, ORGLA05G0234700, ORGLA01G0192600, ORGLA04G0229100, ORGLA10G0098400, ORGLA08G0045500, ORGLA02G0318500, ORGLA07G0072200, ORGLA02G0278400, ORGLA06G0078600, ORGLA06G0037300, ORGLA01G0236100, ORGLA01G0239700, ORGLA04G0087000, ORGLA06G0237000, ORGLA02G0162800, ORGLA09G0102300, ORGLA08G0184300, ORGLA05G0132400

The pathway described above is: starch biosynthesis

Identifier: PWY-622
Pathway class: Glycogen and Starch Biosynthesis
Part of: superpathway of sucrose and starch metabolism I (non-photosynthetic tissue)
Linked pathways: 3-phospho-D-glycerate -> Calvin-Benson-Bassham cycle; β-D-fructofuranose 6-phosphate -> Calvin-Benson-Bassham cycle; starch -> starch degradation II
Expected taxonomic range: Rhodophyta; Cyanobacteriota; Viridiplantae
Evidence in the reference record: experimental
References: PMID 10929100, 18400487, 23393426, 18815382, 11208806, 21185717, 12239416

Summary (from the reference record of this pathway):
General Background Glycogen and starch, megadalton-sized glucose polymers, are the major reservoir of readily available energy and carbon compounds in most living organisms, ranging from archaea, eubacteria and yeasts, up to higher eukaryotes including plants and animals. Only parasites seem to lack enzymes for the metabolism of these compounds [PMID 12175798]. The linkages between the glucose units in glycogen are comprised of approximately 90% α-1,4 linkages, with the remainder being α-1,6 branch glucosyl linkages. The average chain length is about 12 to 14 glucose units. T he structure of starch in higher plants differs from that of glycogen in animals and bacteria in that amylopectin, a major component of starch, has a highly organized structure designated as tandem-cluster structure, in which the structural unit clusters are tandem-linked to form amylopectin molecules. The tandem-cluster structure of amylopectin is considered to be synthesized by concerted reactions catalyzed by three classes of enzymes, i.e. starch synthase, starch branching enzyme and starch debranching enzyme, each of which is composed of multiple isozymes having different contribution to the cluster structure. In contrast, it is generally accepted that glycogen can be synthesized by a single form of glycogen synthase and glycogen branching enzyme in animals and bacteria. Glycogen and starch synthases are classified in two large and distinct famillies: the mammalian and yeast enzymes utilize UDP-α-D-glucose as the glucosyl group donor (see glycogen biosynthesis), while bacterial and plant enzymes prefer ADP-α-D-glucose (see glycogen biosynthesis I (from ADP-D-Glucose) and starch biosynthesis). It has been reported that cyanobacteria synthesize glycogen while red algae produce floridean-starch with structure that is intermediate between starch and glycogen, and that green algae accumulate amylopectin-like polysaccharides. However, some cyanobacteria have distinct α-polyglucans (which were designated as semi-amylopectin), making them a transition point between glycogen and starch biosynthesis [PMID 15695453]. About This Pathway Starch is an α-glucan. Its counter part in animals is glycogen. There are two types of starch: amylose and amylopectin. Amylose contains up to several thousand α-glucosyl units linked almost exclusively in α(1->4) linkage with very few branches of α(1->6) linkage. Amylose accounts for 30% of starch. Amylopectin, on the other hand is a much more branched molecule and contains up to several million glucosyl residues. Amylopectin accounts for 70% of starch. Starch is synthesized in plastids, including chloroplasts in photosynthetic tissues and amyloplasts in non-photosynthetic tissues such as seeds, roots, and tubers. Starch synthesized in chloroplasts of photosynthetic tissues is degraded to hexoses during the dark period. The derived hexoses are exported to the cytosol and used in sucrose synthesis. But the majority of hexoses derived from starch degradation are converted to triose phosphate which is then transported to the cytosol for sucrose synthesis. Sucrose can be readily transported to non-photosynthetic tissues to support plant growth or for starch synthesis in amyloplasts. The starch biosynthesis pathway depicted here includes both chloroplast and amyloplast pathways. The starting point for chloroplast pathway is fructose-6-phosphate, a product of photosynthetic carbon fixation. The starting point for amyloplast pathway is glucose-1-phosphate, a product of sucrose degradation. Studies from potato, pea, and maize indicate that glucose-6-phosphate, in addition to glucose-1-phosphate, can be imported into the amyloplast and can serve as the starting point for starch biosynthesis [PMID 10929100].
